# Ribosome - Ensifer aridi
KEGG pathway eaw03010
Organism: Ensifer aridi (Prokaryotes > Bacteria > Alphaproteobacteria > Ensifer)
Derived from the reference map by orthology, which does not show that the pathway is active here.
Only part of this genome's gene assignments is listed here.
Class: Genetic Information Processing > Translation

## Genes
* rplA (ACEP9W_07155): large subunit ribosomal protein L1 [K02863]
* rplJ (ACEP9W_07150): large subunit ribosomal protein L10 [K02864]
* rplK (ACEP9W_07160): large subunit ribosomal protein L11 [K02867]
* rplN (ACEP9W_07050): large subunit ribosomal protein L14 [K02874]
* rplO (ACEP9W_07005): large subunit ribosomal protein L15 [K02876]
* rplP (ACEP9W_07065): large subunit ribosomal protein L16 [K02878]
* rplQ (ACEP9W_06975): large subunit ribosomal protein L17 [K02879]
* rplR (ACEP9W_07020): large subunit ribosomal protein L18 [K02881]
* rplT (ACEP9W_12645): large subunit ribosomal protein L20 [K02887]
* rplX (ACEP9W_07045): large subunit ribosomal protein L24 [K02895]
* rpmA (ACEP9W_15035): large subunit ribosomal protein L27 [K02899]
* rpmB (ACEP9W_17450): large subunit ribosomal protein L28 [K02902]
* rpmC (ACEP9W_07060): large subunit ribosomal protein L29 [K02904]
* rplC (ACEP9W_07100): large subunit ribosomal protein L3 [K02906]
* rpmD (ACEP9W_07010): large subunit ribosomal protein L30 [K02907]
* rpmE (ACEP9W_16955): large subunit ribosomal protein L31 [K02909]
* rpmF (ACEP9W_14550): large subunit ribosomal protein L32 [K02911]
* rpmG (ACEP9W_07445): large subunit ribosomal protein L33 [K02913]
* rpmH (ACEP9W_11785): large subunit ribosomal protein L34 [K02914]
* rpmI (ACEP9W_12650): large subunit ribosomal protein L35 [K02916]
* ykgO (ACEP9W_16875): large subunit ribosomal protein L36 [K02919]
* rplE (ACEP9W_07040): large subunit ribosomal protein L5 [K02931]
* rplL (ACEP9W_07145): large subunit ribosomal protein L7/L12 [K02935]
* rplI (ACEP9W_08290): large subunit ribosomal protein L9 [K02939]
* rpsA (ACEP9W_12820): small subunit ribosomal protein S1 [K02945]
* rpsK (ACEP9W_06985): small subunit ribosomal protein S11 [K02948]
* rpsL (ACEP9W_07125): small subunit ribosomal protein S12 [K02950]
* rpsM (ACEP9W_06990): small subunit ribosomal protein S13 [K02952]
* rpsN (ACEP9W_07035): small subunit ribosomal protein S14 [K02954]
* rpsO (ACEP9W_12890): small subunit ribosomal protein S15 [K02956]
* rpsP (ACEP9W_14640): small subunit ribosomal protein S16 [K02959]
* rpsQ (ACEP9W_07055): small subunit ribosomal protein S17 [K02961]
* rpsR (ACEP9W_08280): small subunit ribosomal protein S18 [K02963]
* rpsS (ACEP9W_07080): small subunit ribosomal protein S19 [K02965]
* rpsB (ACEP9W_06370): small subunit ribosomal protein S2 [K02967]
* rpsU (ACEP9W_03085): small subunit ribosomal protein S21 [K02970]
* rpsU (ACEP9W_16580): small subunit ribosomal protein S21 [K02970]
* rpsC (ACEP9W_07070): small subunit ribosomal protein S3 [K02982]
* rpsD (ACEP9W_04635): small subunit ribosomal protein S4 [K02986]
* rpsE (ACEP9W_07015): small subunit ribosomal protein S5 [K02988]
* rpsF (ACEP9W_08275): small subunit ribosomal protein S6 [K02990]
* rpsG (ACEP9W_07120): small subunit ribosomal protein S7 [K02992]
* rpsH (ACEP9W_07030): small subunit ribosomal protein S8 [K02994]
* rpsI (ACEP9W_07735): small subunit ribosomal protein S9 [K02996]
